3,4-dihydroxybenzoate biosynthesis in Roseicyclus persicicus

Class: Aromatic compound metabolism. Proteins placed by automatic annotation (unreviewed entries).

Sub-pathway: 3,4-dihydroxybenzoate from 3-dehydroquinate
Step 2 of 2: 3-dehydroshikimate dehydratase (EC 4.2.1.118). Genes: HCU73_15310 (A0A7X6H0U9)
  3-dehydroshikimate = 3,4-dihydroxybenzoate + H2O [RHEA:24848]
